Organism: Mycolicibacterium frederiksbergense. Proteins placed by automatic annotation (unreviewed entries).

Sub-pathway: D-ribose 5-phosphate from beta-D-ribopyranose
Step 2 of 2: ribokinase (EC 2.7.1.15). Genes: rbsK (EXE63_25435, A0A6H0SBN7)
  D-ribose + ATP = D-ribose 5-phosphate + ADP + H(+) [RHEA:13697]

Pathway: D-ribose degradation (carbohydrate metabolism) in Mycolicibacterium frederiksbergense.
